Organism: Amycolatopsis rifamycinica. Proteins placed by automatic annotation (unreviewed entries).

Sub-pathway: UDP-alpha-D-glucuronate from UDP-alpha-D-glucose
Step 1 of 1: UDP-glucose 6-dehydrogenase (EC 1.1.1.22). Genes: DV20_40605 (A0A066TTD9), DV20_09940 (A0A066U8S2)
  UDP-alpha-D-glucose + 2 NAD(+) + H2O = UDP-alpha-D-glucuronate + 2 NADH + 3 H(+) [RHEA:23596]

Pathway: UDP-alpha-D-glucuronate biosynthesis (nucleotide-sugar biosynthesis) in Amycolatopsis rifamycinica.
